N(7)-methylguanine-tRNA biosynthesis in [Clostridium] innocuum 2959

Class: tRNA modification. Proteins placed by automatic annotation (unreviewed entries).

Member: tRNA (guanine(46)-N(7))-methyltransferase (EC 2.1.1.33). Genes: trmB (HMPREF1094_03297, N9V5C0)
  guanosine(46) in tRNA + S-adenosyl-L-methionine = N(7)-methylguanosine(46) in tRNA + S-adenosyl-L-homocysteine [RHEA:42708]
